Fructose and mannose metabolism in Actinoplanes friuliensis DSM 7358
Subsystem of EMBL GEMs Actinoplanes friuliensis DSM 7358, a genome-scale metabolic model of Actinoplanes friuliensis DSM 7358. It holds 4 reactions and 6 genes.
The model file names no subsystems; reactions are grouped by the subsystem or pathway that their identifiers have in BiGG, VMH, KEGG or MetaCyc, so a group may be only a fragment of its pathway.

1. D Fructose 1 phosphate D glyceraldehyde 3 phosphate lyase (FBA2), EC 4.1.2.13
   D-Fructose 1-phosphate <=> Dihydroxyacetone phosphate + D-Glyceraldehyde  (cytosol)
   Genes: WP_023363166.1 or WP_023363440.1 or WP_023561367.1

2. Mannose 1 phosphate guanylyltransferase (MAN1PT), EC 2.7.7.13
   GTP + H+ + D-Mannose 1-phosphate => GDP-D-mannose + Diphosphate  (cytosol)
   Genes: WP_023563064.1

3. L-rhamnose transport via proton symport (RMNt)
   H+ [extracellular space] + L-Rhamnose [extracellular space] => H+ [cytosol] + L-Rhamnose [cytosol]

4. D sorbitol dehydrogenase  D fructose producing (SBTD_D2), EC 1.1.1.15
   Nicotinamide adenine dinucleotide + D-Sorbitol => D-Fructose + H+ + Nicotinamide adenine dinucleotide - reduced  (cytosol)
   Genes: WP_052359794.1 or WP_084298455.1

Genes: WP_023363166.1, WP_023363440.1, WP_023561367.1, WP_023563064.1, WP_052359794.1, WP_084298455.1